Oxidative phosphorylation - Cricetulus griseus (Chinese hamster)
KEGG pathway cge00190
Organism: Cricetulus griseus (Chinese hamster) (Eukaryotes > Animals > Mammals > Rodents)
Derived from the reference map by orthology, which does not show that the pathway is active here.
Class: Metabolism > Energy metabolism

Reactions
* Succinate + Quinone => Fumarate + Hydroquinone. Quinone + Succinate <=> Hydroquinone + Fumarate (R02164, EC 1.3.5.1). Catalysed by succinate dehydrogenase (ubiquinone) flavoprotein subunit: Sdha (100750732); succinate dehydrogenase (ubiquinone) iron-sulfur subunit: Sdhb (100771246); succinate dehydrogenase (ubiquinone) cytochrome b560 subunit: Sdhc (100689402); succinate dehydrogenase (ubiquinone) membrane anchor subunit: Sdhd (100774657).
* Ubiquinone + NADH + H+ => Ubiquinol + NAD+. Ubiquinone + NADH + H+ + 4 H+ <=> Ubiquinol + NAD+ + 4 H+ (R11945, EC 7.1.1.2). Catalysed by NADH-ubiquinone oxidoreductase chain 1: ND1 (3979183); NADH-ubiquinone oxidoreductase chain 2: ND2 (3979184); NADH-ubiquinone oxidoreductase chain 3: ND3 (3979190); NADH-ubiquinone oxidoreductase chain 4: ND4 (3979179); NADH-ubiquinone oxidoreductase chain 4L: ND4L (3979178); NADH-ubiquinone oxidoreductase chain 5: ND5 (3979180); NADH-ubiquinone oxidoreductase chain 6: ND6 (3979181); NADH dehydrogenase (ubiquinone) Fe-S protein 1: Ndufs1 (100754223); NADH dehydrogenase (ubiquinone) Fe-S protein 2: Ndufs2 (100768067); NADH dehydrogenase (ubiquinone) Fe-S protein 3: Ndufs3 (100761333); NADH dehydrogenase (ubiquinone) Fe-S protein 7: Ndufs7 (100766693); NADH dehydrogenase (ubiquinone) Fe-S protein 8: Ndufs8 (100755890); NADH dehydrogenase (ubiquinone) flavoprotein 1: Ndufv1 (100757245); NADH dehydrogenase (ubiquinone) flavoprotein 2: Ndufv2 (100757242).
* Ubiquinone + Succinate <=> Ubiquinol + Fumarate (R13223, EC 1.3.5.1). Catalysed by succinate dehydrogenase (ubiquinone) flavoprotein subunit: Sdha; succinate dehydrogenase (ubiquinone) iron-sulfur subunit: Sdhb.

Other genes on the map
* 100759002: cytochrome b-c1 complex subunit Rieske, mitochondrial isoform X2 [K00411; EC 7.1.1.8]
* CYTB (3979182): cytochrome b [K00412]
* 100766032: cytochrome c1, heme protein, mitochondrial [K00413]
* 100766805: cytochrome b-c1 complex subunit 1, mitochondrial isoform X2 [K00414]
* 100750822: cytochrome b-c1 complex subunit 2, mitochondrial [K00415]
* 100765588: cytochrome b-c1 complex subunit 6, mitochondrial isoform X2 [K00416]
* 100771461: cytochrome b-c1 complex subunit 6, mitochondrial [K00416]
* 100762374: cytochrome b-c1 complex subunit 7 isoform X2 [K00417]
* 100763175: cytochrome b-c1 complex subunit 8 isoform X2 [K00418]
* 100774773: cytochrome b-c1 complex subunit 9 [K00419]
* 100768142: cytochrome b-c1 complex subunit 10 [K00420]
* 100756805: inorganic pyrophosphatase 2, mitochondrial isoform X3 [K01507; EC 3.6.1.1]
* Ppa1 (100769185): inorganic pyrophosphatase [K01507; EC 3.6.1.1]
* Atp4a (100767384): potassium-transporting ATPase alpha chain 1 isoform X1 [K01542; EC 7.2.2.19]
* Atp4b (100750430): potassium-transporting ATPase subunit beta [K01543; EC 7.2.2.19]
* Atp12a (100765522): potassium-transporting ATPase alpha chain 2 isoform X2 [K01544; EC 7.2.2.19]
* ATP8 (3979187): ATP synthase F0 subunit 8 [K02125]
* ATP6 (3979188): ATP synthase F0 subunit 6 [K02126]
* Atp5pb (100774535): ATP synthase F(0) complex subunit B1, mitochondrial isoform X2 [K02127]
* Atp5mc1 (100752739): ATP synthase F(0) complex subunit C1, mitochondrial [K02128]
* 100754287: LOW QUALITY PROTEIN: ATP synthase F(0) complex subunit C2, mitochondrial-like isoform X2 [K02128]
* Atp5mc3 (100754380): ATP synthase F(0) complex subunit C3, mitochondrial [K02128]
* 100755733: LOW QUALITY PROTEIN: ATP synthase F(0) complex subunit C2, mitochondrial-like [K02128]
* 100771114: ATP synthase F(0) complex subunit C1, mitochondrial [K02128]
* Atp5mc2 (100772366): ATP synthase F(0) complex subunit C2, mitochondrial [K02128]
* 113831166: Unknown LOW QUALITY PROTEIN: ATP synthase F(0) complex subunit C2, mitochondrial-like [K02128]
* Atp5me (100766302): ATP synthase subunit e, mitochondrial [K02129]
* 100757610: ATP synthase subunit f, mitochondrial-like [K02130]
* Atp5mf (103160361): ATP synthase subunit f, mitochondrial [K02130]
* Atp5pf (100756936): ATP synthase-coupling factor 6, mitochondrial [K02131]
* Atp5f1a (100770431): ATP synthase subunit alpha, mitochondrial isoform X2 [K02132]
* Atp5f1b (100763024): ATP synthase subunit beta, mitochondrial isoform X2 [K02133; EC 7.1.2.2]
* Atp5f1d (100766108): ATP synthase subunit delta, mitochondrial [K02134]
* 100762406: ATP synthase subunit epsilon, mitochondrial [K02135]
* Atp5f1e (103162776): ATP synthase subunit epsilon, mitochondrial isoform X2 [K02135]
* Atp5f1c (100760824): ATP synthase subunit gamma, mitochondrial isoform X1 [K02136]
* Atp5po (100770018): ATP synthase subunit O, mitochondrial isoform X2 [K02137]
* Atp5pd (100771541): ATP synthase subunit d, mitochondrial [K02138]
* Atp6v1h (100754134): V-type proton ATPase subunit H isoform X1 [K02144]
* Atp6v1a (100768315): V-type proton ATPase catalytic subunit A [K02145; EC 7.1.2.2]
* Atp6v0d2 (100758035): V-type proton ATPase subunit d 2 isoform X3 [K02146]
* Atp6v0d1 (100762360): V-type proton ATPase subunit d 1 [K02146]
* Atp6v1b1 (100756094): V-type proton ATPase subunit B, kidney isoform [K02147]
* Atp6v1b2 (100774665): V-type proton ATPase subunit B, brain isoform isoform X2 [K02147]
* Atp6v1c2 (100763093): V-type proton ATPase subunit C 2 [K02148]
* Atp6v1c1 (100773930): V-type proton ATPase subunit C 1 [K02148]
* Atp6v1d (100762500): V-type proton ATPase subunit D isoform X1 [K02149]
* Atp6v1e1 (100755187): V-type proton ATPase subunit E 1 isoform X1 [K02150]
* Atp6v1e2 (100765179): V-type proton ATPase subunit E 2 [K02150]
* Atp6v1f (100752884): V-type proton ATPase subunit F [K02151]
* 118239696: V-type proton ATPase subunit F-like [K02151]
* Atp6v1g3 (100763970): V-type proton ATPase subunit G 3 [K02152]
* Atp6v1g2 (100765359): V-type proton ATPase subunit G 2 [K02152]
* Atp6v1g1 (100774299): V-type proton ATPase subunit G 1 [K02152]
* Atp6v0e1 (100769759): V-type proton ATPase subunit e 1 [K02153]
* Tcirg1 (100755303): V-type proton ATPase 116 kDa subunit a3 [K02154]
* Atp6v0a1 (100756648): V-type proton ATPase 116 kDa subunit a1 isoform X4 [K02154]
* Atp6v0a2 (100766909): V-type proton ATPase 116 kDa subunit a2 isoform X3 [K02154]
* Atp6v0a4 (100769769): V-type proton ATPase 116 kDa subunit a isoform X1 [K02154]
* Atp6v0c (100772184): V-type proton ATPase 16 kDa proteolipid subunit [K02155]
* COX1 (3979185): cytochrome c oxidase subunit I [K02256; EC 7.1.1.9]
* 100764018: protoheme IX farnesyltransferase, mitochondrial isoform X2 [K02257; EC 2.5.1.141]
* 100763079: cytochrome c oxidase assembly protein COX11, mitochondrial isoform X2 [K02258]
* Cox15 (100751499): cytochrome c oxidase assembly protein COX15 homolog isoform X2 [K02259; EC 1.17.99.9]
* 100758878: cytochrome c oxidase copper chaperone [K02260]
* COX2 (3979186): cytochrome c oxidase subunit II [K02261]
* COX3 (3979189): cytochrome c oxidase subunit III [K02262]
* 100757022: cytochrome c oxidase subunit 4 isoform 2, mitochondrial [K02263]
* 100770670: cytochrome c oxidase subunit 4 isoform 1, mitochondrial [K02263]
* 100765757: cytochrome c oxidase subunit 5A, mitochondrial isoform X2 [K02264]
* 100768321: cytochrome c oxidase subunit 5B, mitochondrial [K02265]
* 100757101: cytochrome c oxidase subunit 6A2, mitochondrial [K02266]
* 100764001: cytochrome c oxidase subunit 6A1, mitochondrial isoform X2 [K02266]
* 100766809: cytochrome c oxidase subunit 6B1 [K02267]
* 100768457: cytochrome c oxidase subunit 6B1 [K02267]
* 113837268: cytochrome c oxidase subunit 6B2 isoform X1 [K02267]
* 103161269: cytochrome c oxidase subunit 6C-2 [K02268]
* 100756118: cytochrome c oxidase subunit 7A-related protein, mitochondrial [K02270]
* 100756540: cytochrome c oxidase subunit 7A2, mitochondrial isoform X2 [K02270]
* Cox7a2l (100759281): cytochrome c oxidase subunit 7A-related protein, mitochondrial [K02270]
* 100767351: cytochrome c oxidase subunit 7A2, mitochondrial [K02270]
* 113837643: 9:complement(5657809..>5671825) cytochrome c oxidase subunit 7A1, mitochondrial [K02270]
* 100764866: cytochrome c oxidase subunit 7B, mitochondrial [K02271]
* 100772782: cytochrome c oxidase subunit 7B2, mitochondrial-like [K02271]
* 113834565: cytochrome c oxidase subunit 7B, mitochondrial-like [K02271]
* 100760019: cytochrome c oxidase subunit 7C, mitochondrial-like [K02272]
* 100774785: cytochrome c oxidase subunit 7C, mitochondrial [K02272]
* 103158861: cytochrome c oxidase subunit 7C, mitochondrial isoform X2 [K02272]
* 100755207: cytochrome c oxidase subunit 8A, mitochondrial [K02273]
* 100762701: cytochrome c oxidase subunit 8B, mitochondrial-like [K02273]
* 100767292: cytochrome c oxidase subunit 8C, mitochondrial [K02273]
* Atp6v0b (100754687): V-type proton ATPase 21 kDa proteolipid subunit [K03661]
* Atp6ap1 (100760638): V-type proton ATPase subunit S1 isoform X2 [K03662]
* Ndufs4 (100773999): NADH dehydrogenase [ubiquinone] iron-sulfur protein 4, mitochondrial [K03937]
* Ndufs5 (100770445): NADH dehydrogenase [ubiquinone] iron-sulfur protein 5 [K03938]
* Ndufs6 (100751523): NADH dehydrogenase [ubiquinone] iron-sulfur protein 6, mitochondrial [K03939]
* 103160345: NADH dehydrogenase [ubiquinone] iron-sulfur protein 6, mitochondrial isoform X2 [K03939]
* Ndufv3 (100761076): NADH dehydrogenase [ubiquinone] flavoprotein 3, mitochondrial isoform X1 [K03944]
* Ndufa1 (100689328): NADH dehydrogenase [ubiquinone] 1 alpha subcomplex subunit 1 [K03945]
* Ndufa2 (100754444): NADH dehydrogenase [ubiquinone] 1 alpha subcomplex subunit 2 isoform X1 [K03946]
* Ndufa3 (100764988): NADH dehydrogenase [ubiquinone] 1 alpha subcomplex subunit 3 isoform X2 [K03947]
* 118238483: NADH dehydrogenase [ubiquinone] 1 alpha subcomplex subunit 3-like [K03947]
* Coxfa4l2 (100755007): NADH dehydrogenase [ubiquinone] 1 alpha subcomplex subunit 4-like 2 [K03948]
* Coxfa4 (100766611): cytochrome c oxidase subunit NDUFA4 [K03948]
* Ndufa5 (100760870): NADH dehydrogenase [ubiquinone] 1 alpha subcomplex subunit 5 isoform X2 [K03949]
* Ndufa6 (100750797): NADH dehydrogenase [ubiquinone] 1 alpha subcomplex subunit 6 isoform X1 [K03950]
* Ndufa7 (100755602): NADH dehydrogenase [ubiquinone] 1 alpha subcomplex subunit 7 [K03951]
* Ndufa8 (100770579): NADH dehydrogenase [ubiquinone] 1 alpha subcomplex subunit 8 [K03952]
* 100770644: NADH dehydrogenase [ubiquinone] 1 alpha subcomplex subunit 8 [K03952]
* Ndufa9 (100773563): NADH dehydrogenase [ubiquinone] 1 alpha subcomplex subunit 9, mitochondrial [K03953]
* Ndufa10 (100767451): NADH dehydrogenase [ubiquinone] 1 alpha subcomplex subunit 10, mitochondrial isoform X1 [K03954]
* Ndufab1 (100765100): acyl carrier protein, mitochondrial [K03955]
* Ndufa11 (100772543): NADH dehydrogenase [ubiquinone] 1 alpha subcomplex subunit 11 isoform X2 [K03956]
* 100754039: NADH dehydrogenase [ubiquinone] 1 beta subcomplex subunit 1 isoform X1 [K03957]
* Ndufb2 (100774095): NADH dehydrogenase [ubiquinone] 1 beta subcomplex subunit 2, mitochondrial isoform X2 [K03958]
* Ndufb3 (100757431): NADH dehydrogenase [ubiquinone] 1 beta subcomplex subunit 3 [K03959]
* Ndufb4 (100762129): NADH dehydrogenase [ubiquinone] 1 beta subcomplex subunit 4 [K03960]
* 100764614: NADH dehydrogenase [ubiquinone] 1 beta subcomplex subunit 4-like [K03960]
* Ndufb5 (100757916): NADH dehydrogenase [ubiquinone] 1 beta subcomplex subunit 5, mitochondrial [K03961]
* Ndufb6 (100765445): NADH dehydrogenase [ubiquinone] 1 beta subcomplex subunit 6 isoform X1 [K03962]
* Ndufb7 (100754222): NADH dehydrogenase [ubiquinone] 1 beta subcomplex subunit 7 [K03963]
* 100768089: NADH dehydrogenase [ubiquinone] 1 beta subcomplex subunit 7 [K03963]
* Ndufb8 (100752642): NADH dehydrogenase [ubiquinone] 1 beta subcomplex subunit 8, mitochondrial isoform X2 [K03964]
* 113830680: NADH dehydrogenase [ubiquinone] 1 beta subcomplex subunit 9 isoform X2 [K03965]
* Ndufb10 (100754681): NADH dehydrogenase [ubiquinone] 1 beta subcomplex subunit 10 [K03966]
* Ndufc1 (100766880): NADH dehydrogenase [ubiquinone] 1 subunit C1, mitochondrial [K03967]
* Ndufc2 (100766442): NADH dehydrogenase [ubiquinone] 1 subunit C2 [K03968]
* 100751857: cytochrome c, somatic-like [K08738]
* 100754043: cytochrome c, somatic [K08738]
* 100757098: cytochrome c, somatic [K08738]
* 100764460: cytochrome c, testis-specific [K08738]
* 100768478: cytochrome c [K08738]
* 100773626: cytochrome c, somatic [K08738]
* 103160806: cytochrome c-like [K08738]
* 103164112: cytochrome c-like [K08738]
* 107977792: cytochrome c-like [K08738]
* Ndufb11 (100689361): NADH dehydrogenase [ubiquinone] 1 beta subcomplex subunit 11, mitochondrial [K11351]
* Ndufa12 (100757306): NADH dehydrogenase [ubiquinone] 1 alpha subcomplex subunit 12 [K11352]
* Ndufa13 (100762893): NADH dehydrogenase [ubiquinone] 1 alpha subcomplex subunit 13 isoform X2 [K11353]
* Lhpp (100771604): phospholysine phosphohistidine inorganic pyrophosphate phosphatase isoform X2 [K11725; EC 3.6.1.1, 3.1.3.-]

Modules complete in this genome
* NADH:ubiquinone oxidoreductase, mitochondria (M00142)
* NADH dehydrogenase (ubiquinone) Fe-S protein/flavoprotein complex, mitochondria (M00143)
* NADH dehydrogenase (ubiquinone) 1 alpha subcomplex (M00146)
* NADH dehydrogenase (ubiquinone) 1 beta subcomplex (M00147)
* Succinate dehydrogenase (ubiquinone) (M00148)
* Cytochrome bc1 complex respiratory unit (M00151)
* Cytochrome bc1 complex (M00152)
* Cytochrome c oxidase (M00154)
* F-type ATPase, eukaryotes (M00158)
* V-type ATPase, eukaryotes (M00160)
